Pentose and glucuronate interconversions - Microbacterium oryzae
KEGG pathway moj00040
Organism: Microbacterium oryzae (Prokaryotes > Bacteria > Actinomycetota > Microbacterium)
Projected from a reference pathway through KEGG orthologs, so not all of it need apply to this organism.
Class: Metabolism > Carbohydrate metabolism

[Reactions]
* UDP-glucose <=> UDP-glucuronate. UDP-glucose + H2O + 2 NAD+ <=> UDP-glucuronate + 2 NADH + 2 H+ (R00286, EC 1.1.1.22). Catalysed by UDPglucose 6-dehydrogenase: D7D94_00265.
* D-Xylulose <=> D-Xylulose 5-phosphate. ATP + D-Xylulose <=> ADP + D-Xylulose 5-phosphate (R01639, EC 2.7.1.17). Catalysed by xylulokinase: xylB (D7D94_00635).
* D-Glucose 1-phosphate => UDP-glucose. UTP + D-Glucose 1-phosphate <=> Diphosphate + UDP-glucose (R00289, EC 2.7.7.9). Catalysed by UTP--glucose-1-phosphate uridylyltransferase: galU (D7D94_13625).
* L-Xylulose <=> L-Xylulose 1-phosphate. ATP + L-Xylulose <=> ADP + L-Xylulose 1-phosphate (R01902, EC 2.7.1.5). Catalysed by rhamnulokinase: D7D94_00735.
* L-Xylulose <=> L-Lyxose (R01906, EC 5.3.1.-). Catalysed by L-rhamnose isomerase / sugar isomerase: rhaI (D7D94_00750).
* 2,5-Dioxopentanoate => 2-Oxoglutarate. 2,5-Dioxopentanoate + NADP+ + H2O <=> 2-Oxoglutarate + NADPH + H+ (R00264, EC 1.2.1.26). Catalysed by 2,5-dioxopentanoate dehydrogenase: D7D94_07220.
* D-Xylose <=> D-Xylulose (R01432, EC 5.3.1.5). Catalysed by xylose isomerase: D7D94_00640.
* Xylitol => D-Xylose. Xylitol + Oxygen <=> D-Xylose + Hydrogen peroxide (R07152, EC 1.1.3.41). Catalysed by alditol oxidase: D7D94_12815.
* D-Ribulose 5-phosphate <=> D-Xylulose 5-phosphate (R01529, EC 5.1.3.1). Catalysed by ribulose-phosphate 3-epimerase: rpe (D7D94_03835).
* L-Arabinose <=> L-Ribulose (R01761, EC 5.3.1.4). Catalysed by L-arabinose isomerase: D7D94_10785.
* L-Ribulose 5-phosphate <=> D-Xylulose 5-phosphate (R05850, EC 5.1.3.4). Catalysed by L-ribulose-5-phosphate 4-epimerase: D7D94_10780.
